Organism: Brevundimonas bullata. Proteins placed by automatic annotation (unreviewed entries).

Sub-pathway: L-leucine from 3-methyl-2-oxobutanoate
Step 2 of 4: 3-isopropylmalate dehydratase (EC 4.2.1.33). Genes: HNP32_000884 (A0A7W7IMN5), leuC (HNP32_000885, A0A7W7IMQ6), HNP32_001785 (A0A7W7IPC3)
  (2R,3S)-3-isopropylmalate = (2S)-2-isopropylmalate [RHEA:32287]
Step 3 of 4: 3-isopropylmalate dehydrogenase (EC 1.1.1.85). Genes: leuB (HNP32_000883, A0A7W7IMP4), leuB (HNP32_002547, A0A7W7IR53)
  (2R,3S)-3-isopropylmalate + NAD(+) = 4-methyl-2-oxopentanoate + CO2 + NADH [RHEA:32271]
Step 4 of 4: branched-chain-amino-acid transaminase (EC 2.6.1.42). Genes: ilvE (HNP32_000886, A0A7W7IN12)
  L-isoleucine + 2-oxoglutarate = (S)-3-methyl-2-oxopentanoate + L-glutamate [RHEA:24801]
  L-valine + 2-oxoglutarate = 3-methyl-2-oxobutanoate + L-glutamate [RHEA:24813]
  L-leucine + 2-oxoglutarate = 4-methyl-2-oxopentanoate + L-glutamate [RHEA:18321]
Step 4 of 4: branched-chain-amino-acid transaminase (EC 2.6.1.42). Genes: ilvE (HNP32_002405, A0A7W7N4R4)
  L-valine + 2-oxoglutarate = 3-methyl-2-oxobutanoate + L-glutamate [RHEA:24813]
  L-leucine + 2-oxoglutarate = 4-methyl-2-oxopentanoate + L-glutamate [RHEA:18321]
  L-isoleucine + 2-oxoglutarate = (S)-3-methyl-2-oxopentanoate + L-glutamate [RHEA:24801]

Pathway: L-leucine biosynthesis (amino-acid biosynthesis) in Brevundimonas bullata.
